Pathway: Oxidative phosphorylation - Corynebacterium jeikeium
KEGG pathway cjk00190
Organism: Corynebacterium jeikeium (Prokaryotes > Bacteria > Actinomycetota > Corynebacterium)
Derived from the reference map by orthology, which does not show that the pathway is active here.
Class: Metabolism > Energy metabolism

## Reactions
  Succinate + Quinone => Fumarate + Hydroquinone. Quinone + Succinate <=> Hydroquinone + Fumarate (R02164, EC 1.3.5.1). Catalysed by succinate dehydrogenase flavoprotein subunit: sdhA (jk1928); succinate dehydrogenase iron-sulfur subunit: sdhB (jk1927); succinate dehydrogenase cytochrome b subunit: sdhC (jk1929).

## Other genes on the map
  ndh (jk0914): NADH dehydrogenase [K03885; EC 1.6.5.9]
  qcrA (jk0721): ubiquinol-cytochrome C reductase iron-sulfur protein [K03890; EC 7.1.1.8]
  qcrB (jk0722): ubiquinol-cytochrome c reductase cytochrome b subunit [K03891; EC 7.1.1.8]
  qcrC (jk0720): ubiquinol-cytochrome C reductase cytochrome C subunit [K03889; EC 7.1.1.8]
  ctaB (jk0991): protoheme IX farnesyltransferase [K02257; EC 2.5.1.141]
  ctaF (jk0717): putative membrane protein [K27109; EC 7.1.1.9]
  ctaE (jk0719): cytochrome c oxidase subunit III [K02276; EC 7.1.1.9]
  ctaD (jk0481): cytochrome c oxidase subunit I [K02274; EC 7.1.1.9]
  ctaC (jk0716): cytochrome c oxidase subunit II [K02275; EC 7.1.1.9]
  ctaA (jk0989): cytochrome aa3 controlling protein [K02259; EC 1.17.99.9]
  atpA (jk1337): ATP synthase alpha chain [K02111; EC 7.1.2.2, 7.2.2.1]
  atpD (jk1335): ATP synthase beta chain [K02112; EC 7.1.2.2, 7.2.2.1]
  atpG (jk1336): ATP synthase gamma chain [K02115]
  atpH (jk1338): ATP synthase delta chain [K02113]
  atpC (jk1334): ATP synthase epsilon chain [K02114]
  atpB (jk1341): ATP synthase A chain [K02108]
  atpF (jk1339): ATP synthase B chain [K02109]
  atpE (jk1340): ATP synthase C chain [K02110]
  ppa (jk0274): Inorganic pyrophosphatase (EC 3.6.1.1) (Pyrophosphate phospho-hydrolase) (PPase). [K01507; EC 3.6.1.1]
  pvdS1 (jk1504): conserved hypothetical protein [K22468; EC 2.7.4.34]
  pvdS2 (jk0269): conserved hypothetical protein [K22468; EC 2.7.4.34]

## Modules complete in this genome
  Cytochrome bc1 complex respiratory unit (M00151)
  Cytochrome c oxidase, prokaryotes (M00155)
  F-type ATPase, prokaryotes and chloroplasts (M00157)
